Tricarboxylic acid cycle in Celeribacter indicus

Class: Carbohydrate metabolism. Proteins placed by automatic annotation (unreviewed entries).

Sub-pathway: isocitrate from oxaloacetate
Step 1 of 2: citrate synthase (unknown stereospecificity) (EC 2.3.3.16); citrate (Si)-synthase (EC 2.3.3.1). Genes: P73_1585 (A0A0B5DYP6)
  oxaloacetate + acetyl-CoA + H2O = citrate + CoA + H(+) [RHEA:16845]
Step 2 of 2: aconitate hydratase (EC 4.2.1.3); 2-methylisocitrate dehydratase (EC 4.2.1.99). Genes: P73_1633 (A0A0B5DS49)
  citrate = D-threo-isocitrate [RHEA:10336]
  (2S,3R)-3-hydroxybutane-1,2,3-tricarboxylate = 2-methyl-cis-aconitate + H2O [RHEA:17941]

Sub-pathway: succinate from succinyl-CoA (ligase route)
Step 1 of 1: succinate--CoA ligase (ADP-forming) (EC 6.2.1.5); succinate--CoA ligase (GDP-forming) (EC 6.2.1.4). Genes: sucD (P73_3873, A0A0B5DYT2), sucD (P73_3960, A0A0B5E5N2)
  succinate + ATP + CoA = succinyl-CoA + ADP + phosphate [RHEA:17661]
  GTP + succinate + CoA = succinyl-CoA + GDP + phosphate [RHEA:22120]
Step 1 of 1: succinate--CoA ligase (ADP-forming) (EC 6.2.1.5); succinate--CoA ligase (GDP-forming) (EC 6.2.1.4); malate--CoA ligase (EC 6.2.1.9). Genes: sucC (P73_3959, A0A0B5E0C2), sucC (P73_3872, A0A0B5E8D8)
  succinate + ATP + CoA = succinyl-CoA + ADP + phosphate [RHEA:17661]
  GTP + succinate + CoA = succinyl-CoA + GDP + phosphate [RHEA:22120]
  (S)-malate + ATP + CoA = (S)-malyl-CoA + ADP + phosphate [RHEA:26193]

Sub-pathway: fumarate from succinate (eukaryal route)
Step 1 of 1: succinate dehydrogenase (EC 1.3.5.1). Genes: sdhB (P73_3860, A0A0B5E5A5), sdhA (P73_3862, A0A0B5E8C9)
  a quinone + succinate = fumarate + a quinol [RHEA:40523]

Sub-pathway: (S)-malate from fumarate
Step 1 of 1: fumarate hydratase (EC 4.2.1.2). Genes: fumC (P73_2498, A0A0B5DUY9)
  (S)-malate = fumarate + H2O [RHEA:12460]
